A KEGG organism pathway
Organism: Saccharomyces eubayanus (Eukaryotes > Fungi > Ascomycetes > Saccharomycetes)
Projected from a reference pathway through KEGG orthologs, so not all of it need apply to this organism.

[Genes]
  DI49_1821: AMS1-like protein [K01191; EC 3.2.1.24]

The pathway described above: Other glycan degradation - Saccharomyces eubayanus
KEGG pathway seub00511
Class: Metabolism > Glycan biosynthesis and metabolism
